Organism: Ceratophyllum demersum
Source: MapMan bin assignment (PLAZA 5.0)

Subgroup 1 (12):
CDE02G1622, CDE02G4604, CDE04G2173, CDE05G0174, CDE05G2938, CDE06G1711, CDE06G2737, CDE07G1194, CDE08G1613, CDE08G1636, CDE11G1097, CDE11G1158

Subgroup 2 (3):
CDE02G0421, CDE06G1972, CDE07G1443

Subgroup 3 (1):
CDE02G1270

Subgroup 4 (1):
CDE04G3584

Subgroup 5 (2):
CDE05G0230, CDE10G0825

Subgroup 6 (1):
CDE05G1732

Subgroup 7 (1):
CDE08G0131

MapMan bin: Protein homeostasis > proteolysis > serine-type peptidase activities > S8-class protease (subtilisin) families
Identifier: 19.4.2.1
Parent bin: Protein homeostasis > proteolysis > serine-type peptidase activities
Child terms with annotated genes: Protein homeostasis > proteolysis > serine-type peptidase activities > S8-class protease (subtilisin) families > protease (SBT1) (12); Protein homeostasis > proteolysis > serine-type peptidase activities > S8-class protease (subtilisin) families > protease (SBT2) (3); Protein homeostasis > proteolysis > serine-type peptidase activities > S8-class protease (subtilisin) families > protease (SBT3) (1); Protein homeostasis > proteolysis > serine-type peptidase activities > S8-class protease (subtilisin) families > protease (SBT4) (1); Protein homeostasis > proteolysis > serine-type peptidase activities > S8-class protease (subtilisin) families > protease (SBT5) (2); Protein homeostasis > proteolysis > serine-type peptidase activities > S8-class protease (subtilisin) families > protease (SBT6.1) (1); Protein homeostasis > proteolysis > serine-type peptidase activities > S8-class protease (subtilisin) families > protease (SBT6.2) (1)
